Phospholipid biosynthesis in Candidatus Phytoplasma australiense

Genome GCA_000069925.1 (Mycoplasmota); 4 of 8 orthologous groups present.

- PlsC, 1-acyl-sn-glycerol-3-phosphate acyltransferase (COG0204; EC 2.3.1.51): PA0086 (CAM11421.1, 262 aa)
  a 1-acyl-sn-glycero-3-phosphate + an acyl-CoA = a 1,2-diacyl-sn-glycero-3-phosphate + CoA
- CdsA, CDP-diglyceride synthetase (COG0575; EC 2.7.7.41): PA0515 (CAM11849.1, 300 aa)
  a 1,2-diacyl-sn-glycero-3-phosphate + CTP + H(+) = a CDP-1,2-diacyl-sn-glycerol + diphosphate
- Psd, Phosphatidylserine decarboxylase (COG0688; EC 4.1.1.65): PA0627 (CAM11961.1, 290 aa)
  a 1,2-diacyl-sn-glycero-3-phospho-L-serine + H(+) = a 1,2-diacyl-sn-glycero-3-phosphoethanolamine + CO2
- PgsA, Phosphatidylglycerophosphate synthase (COG0558; EC 2.7.8.5): PA0816 (CAM12150.1, 216 aa)
  a CDP-1,2-diacyl-sn-glycerol + sn-glycerol 3-phosphate = a 1,2-diacyl-sn-glycero-3-phospho-(1'-sn-glycero-3'-phosphate) + CMP + H(+)
Not found in this genome: PlsB (COG2937), Cls (COG1502), PgpA (COG1267), PgpB (COG0671)
